OPUNC03G38860 targets (part 6 of 6)
Oryza punctata, PlantRegMap

Method: promoter scan with the factor's binding motif, no further support

Genes with the motif in their promoter, continued:
OPUNC10G01760, OPUNC10G01780, OPUNC10G01790, OPUNC10G01820, OPUNC10G01860, OPUNC10G01870, OPUNC10G01880, OPUNC10G01890, OPUNC10G01900, OPUNC10G01940, OPUNC10G01960, OPUNC10G01970, OPUNC10G01990, OPUNC10G02000, OPUNC10G02020, OPUNC10G02070, OPUNC10G02090, OPUNC10G02120, OPUNC10G02150, OPUNC10G02190, OPUNC10G02200, OPUNC10G02260, OPUNC10G02270, OPUNC10G02280, OPUNC10G02290,
OPUNC10G02310, OPUNC10G02320, OPUNC10G02330, OPUNC10G02340, OPUNC10G02370, OPUNC10G02440, OPUNC10G02470, OPUNC10G02500, OPUNC10G02590, OPUNC10G02600, OPUNC10G02610, OPUNC10G02630, OPUNC10G02670, OPUNC10G02700, OPUNC10G02730, OPUNC10G02760, OPUNC10G02860, OPUNC10G02900, OPUNC10G03070, OPUNC10G03110, OPUNC10G03120, OPUNC10G03140, OPUNC10G03160, OPUNC10G03170, OPUNC10G03390,
OPUNC10G03560, OPUNC10G03650, OPUNC10G03680, OPUNC10G03710, OPUNC10G03720, OPUNC10G03770, OPUNC10G03800, OPUNC10G03840, OPUNC10G03880, OPUNC10G03930, OPUNC10G03940, OPUNC10G03980, OPUNC10G04020, OPUNC10G04050, OPUNC10G04060, OPUNC10G04080, OPUNC10G04130, OPUNC10G04160, OPUNC10G04180, OPUNC10G04250, OPUNC10G04310, OPUNC10G04320, OPUNC10G04390, OPUNC10G04510, OPUNC10G04580,
OPUNC10G04610, OPUNC10G04620, OPUNC10G04630, OPUNC10G04680, OPUNC10G04690, OPUNC10G04750, OPUNC10G04820, OPUNC10G04830, OPUNC10G05050, OPUNC10G05110, OPUNC10G05120, OPUNC10G05180, OPUNC10G05200, OPUNC10G05210, OPUNC10G05220, OPUNC10G05250, OPUNC10G05270, OPUNC10G05280, OPUNC10G05300, OPUNC10G05320, OPUNC10G05420, OPUNC10G05430, OPUNC10G05510, OPUNC10G05590, OPUNC10G05710,
OPUNC10G05720, OPUNC10G05750, OPUNC10G05820, OPUNC10G05840, OPUNC10G05850, OPUNC10G05980, OPUNC10G06000, OPUNC10G06080, OPUNC10G06120, OPUNC10G06140, OPUNC10G06190, OPUNC10G06200, OPUNC10G06250, OPUNC10G06260, OPUNC10G06270, OPUNC10G06280, OPUNC10G06300, OPUNC10G06320, OPUNC10G06360, OPUNC10G06380, OPUNC10G06430, OPUNC10G06440, OPUNC10G06460, OPUNC10G06490, OPUNC10G06560,
OPUNC10G06570, OPUNC10G06590, OPUNC10G06630, OPUNC10G06650, OPUNC10G06660, OPUNC10G06680, OPUNC10G06710, OPUNC10G06750, OPUNC10G06880, OPUNC10G06890, OPUNC10G06910, OPUNC10G06930, OPUNC10G06980, OPUNC10G07060, OPUNC10G07070, OPUNC10G07090, OPUNC10G07140, OPUNC10G07200, OPUNC10G07210, OPUNC10G07220, OPUNC10G07230, OPUNC10G07260, OPUNC10G07270, OPUNC10G07280, OPUNC10G07370,
OPUNC10G07400, OPUNC10G07420, OPUNC10G07430, OPUNC10G07440, OPUNC10G07460, OPUNC10G07560, OPUNC10G07590, OPUNC10G07610, OPUNC10G07650, OPUNC10G07670, OPUNC10G07680, OPUNC10G07690, OPUNC10G07700, OPUNC10G07710, OPUNC10G07750, OPUNC10G07800, OPUNC10G07810, OPUNC10G07820, OPUNC10G07830, OPUNC10G07840, OPUNC10G07870, OPUNC10G07880, OPUNC10G07970, OPUNC10G08000, OPUNC10G08030,
OPUNC10G08040, OPUNC10G08060, OPUNC10G08090, OPUNC10G08120, OPUNC10G08140, OPUNC10G08190, OPUNC10G08220, OPUNC10G08250, OPUNC10G08260, OPUNC10G08270, OPUNC10G08280, OPUNC10G08320, OPUNC10G08350, OPUNC10G08370, OPUNC10G08400, OPUNC10G08420, OPUNC10G08440, OPUNC10G08450, OPUNC10G08460, OPUNC10G08470, OPUNC10G08510, OPUNC10G08520, OPUNC10G08540, OPUNC10G08550, OPUNC10G08560,
OPUNC10G08600, OPUNC10G08700, OPUNC10G08760, OPUNC10G08810, OPUNC10G08860, OPUNC10G08890, OPUNC10G08900, OPUNC10G08920, OPUNC10G08930, OPUNC10G08950, OPUNC10G08960, OPUNC10G08970, OPUNC10G09030, OPUNC10G09050, OPUNC10G09060, OPUNC10G09090, OPUNC10G09130, OPUNC10G09160, OPUNC10G09200, OPUNC10G09210, OPUNC10G09270, OPUNC10G09330, OPUNC10G09340, OPUNC10G09380, OPUNC10G09390,
OPUNC10G09440, OPUNC10G09450, OPUNC10G09490, OPUNC10G09550, OPUNC10G09580, OPUNC10G09620, OPUNC10G09630, OPUNC10G09640, OPUNC10G09700, OPUNC10G09750, OPUNC10G09770, OPUNC10G09780, OPUNC10G09790, OPUNC10G09800, OPUNC10G09810, OPUNC10G09820, OPUNC10G09840, OPUNC10G09850, OPUNC10G09880, OPUNC10G09920, OPUNC10G09930, OPUNC10G09950, OPUNC10G09960, OPUNC10G09990, OPUNC10G10010,
OPUNC10G10090, OPUNC10G10170, OPUNC10G10200, OPUNC10G10230, OPUNC10G10240, OPUNC10G10390, OPUNC10G10410, OPUNC10G10420, OPUNC10G10440, OPUNC10G10460, OPUNC10G10470, OPUNC10G10490, OPUNC10G10510, OPUNC10G10520, OPUNC10G10530, OPUNC10G10580, OPUNC10G10590, OPUNC10G10640, OPUNC10G10660, OPUNC10G10670, OPUNC10G10680, OPUNC10G10690, OPUNC10G10720, OPUNC10G10730, OPUNC10G10740,
OPUNC10G10780, OPUNC10G10800, OPUNC10G10820, OPUNC10G10830, OPUNC10G10840, OPUNC10G10850, OPUNC10G10870, OPUNC10G10880, OPUNC10G10900, OPUNC10G10920, OPUNC10G10940, OPUNC10G10950, OPUNC10G10970, OPUNC10G10980, OPUNC10G11000, OPUNC10G11010, OPUNC10G11020, OPUNC10G11040, OPUNC10G11050, OPUNC10G11100, OPUNC10G11110, OPUNC10G11130, OPUNC10G11270, OPUNC10G11280, OPUNC10G11300,
OPUNC10G11340, OPUNC10G11370, OPUNC10G11380, OPUNC10G11400, OPUNC10G11410, OPUNC10G11440, OPUNC10G11500, OPUNC10G11560, OPUNC10G11590, OPUNC10G11600, OPUNC10G11610, OPUNC10G11630, OPUNC10G11680, OPUNC10G11720, OPUNC10G11740, OPUNC10G11780, OPUNC10G11800, OPUNC10G11820, OPUNC10G11830, OPUNC10G11860, OPUNC10G11900, OPUNC10G11910, OPUNC10G11920, OPUNC10G11980, OPUNC10G12010,
OPUNC10G12040, OPUNC10G12050, OPUNC10G12080, OPUNC10G12100, OPUNC10G12110, OPUNC10G12140, OPUNC10G12160, OPUNC10G12170, OPUNC10G12180, OPUNC10G12230, OPUNC10G12250, OPUNC10G12260, OPUNC10G12270, OPUNC10G12290, OPUNC10G12360, OPUNC10G12380, OPUNC10G12400, OPUNC10G12420, OPUNC10G12470, OPUNC10G12490, OPUNC10G12500, OPUNC10G12510, OPUNC10G12530, OPUNC10G12540, OPUNC10G12580,
OPUNC10G12640, OPUNC10G12670, OPUNC10G12690, OPUNC10G12700, OPUNC10G12710, OPUNC10G12730, OPUNC10G12770, OPUNC10G12800, OPUNC10G12820, OPUNC10G12860, OPUNC10G12880, OPUNC10G12890, OPUNC10G12900, OPUNC10G12910, OPUNC10G12920, OPUNC10G12930, OPUNC10G13020, OPUNC10G13070, OPUNC10G13130, OPUNC10G13140, OPUNC10G13190, OPUNC10G13260, OPUNC10G13350, OPUNC10G13360, OPUNC10G13390,
OPUNC10G13410, OPUNC10G13440, OPUNC10G13460, OPUNC10G13470, OPUNC10G13490, OPUNC10G13500, OPUNC10G13510, OPUNC10G13520, OPUNC10G13530, OPUNC10G13540, OPUNC10G13550, OPUNC10G13560, OPUNC10G13570, OPUNC10G13590, OPUNC10G13710, OPUNC10G13720, OPUNC10G13730, OPUNC10G13740, OPUNC10G13750, OPUNC10G13760, OPUNC10G13790, OPUNC10G13800, OPUNC10G13830, OPUNC10G13840, OPUNC10G13860,
OPUNC10G13900, OPUNC10G13930, OPUNC10G13980, OPUNC10G14000, OPUNC10G14020, OPUNC10G14060, OPUNC10G14090, OPUNC10G14100, OPUNC10G14170, OPUNC10G14180, OPUNC10G14280, OPUNC10G14300, OPUNC10G14320, OPUNC10G14330, OPUNC10G14340, OPUNC10G14350, OPUNC10G14400, OPUNC10G14430, OPUNC10G14440, OPUNC10G14450, OPUNC10G14470, OPUNC10G14480, OPUNC10G14490, OPUNC10G14510, OPUNC10G14530,
OPUNC10G14540, OPUNC10G14550, OPUNC10G14570, OPUNC10G14580, OPUNC10G14600, OPUNC10G14610, OPUNC10G14690, OPUNC10G14710, OPUNC10G14720, OPUNC10G14770, OPUNC10G14820, OPUNC10G14840, OPUNC10G14910, OPUNC10G15040, OPUNC10G15050, OPUNC10G15060, OPUNC10G15080, OPUNC10G15090, OPUNC10G15110, OPUNC10G15140, OPUNC10G15210, OPUNC10G15250, OPUNC10G15280, OPUNC10G15350, OPUNC10G15360,
OPUNC10G15390, OPUNC10G15500, OPUNC10G15510, OPUNC10G15520, OPUNC10G15620, OPUNC10G15640, OPUNC10G15680, OPUNC10G15690, OPUNC10G15700, OPUNC10G15710, OPUNC10G15780, OPUNC10G15810, OPUNC10G15860, OPUNC10G15970, OPUNC10G15980, OPUNC10G16010, OPUNC10G16090, OPUNC10G16120, OPUNC10G16140, OPUNC10G16170, OPUNC10G16180, OPUNC10G16190, OPUNC10G16200, OPUNC10G16210, OPUNC10G16260,
OPUNC10G16270, OPUNC10G16320, OPUNC10G16360, OPUNC10G16370, OPUNC10G16390, OPUNC10G16400, OPUNC10G16480, OPUNC10G16490, OPUNC10G16500, OPUNC10G16510, OPUNC10G16530, OPUNC10G16560, OPUNC10G16580, OPUNC10G16600, OPUNC10G16620, OPUNC10G16660, OPUNC10G16720, OPUNC10G16730, OPUNC10G16790, OPUNC10G16800, OPUNC10G16820, OPUNC10G16870, OPUNC10G16890, OPUNC10G16940, OPUNC10G16950,
OPUNC10G16980, OPUNC10G16990, OPUNC10G17010, OPUNC10G17020, OPUNC10G17030, OPUNC10G17050, OPUNC10G17070, OPUNC10G17120, OPUNC10G17160, OPUNC10G17200, OPUNC10G17230, OPUNC10G17310, OPUNC10G17340, OPUNC10G17350, OPUNC10G17380, OPUNC10G17390, OPUNC10G17410, OPUNC10G17420, OPUNC10G17440, OPUNC10G17460, OPUNC10G17510, OPUNC10G17570, OPUNC10G17600, OPUNC10G17620, OPUNC10G17630,
OPUNC10G17660, OPUNC10G17740, OPUNC10G17750, OPUNC10G17760, OPUNC10G17770, OPUNC10G17780, OPUNC10G17800, OPUNC10G17820, OPUNC10G17830, OPUNC10G17840, OPUNC10G17880, OPUNC10G17900, OPUNC10G17910, OPUNC10G17930, OPUNC10G17940, OPUNC10G17950, OPUNC10G17970, OPUNC10G17980, OPUNC10G18050, OPUNC10G18070, OPUNC10G18140, OPUNC10G18160, OPUNC10G18180, OPUNC10G18240, OPUNC10G18250,
OPUNC10G18300, OPUNC11G00040, OPUNC11G00050, OPUNC11G00080, OPUNC11G00090, OPUNC11G00100, OPUNC11G00120, OPUNC11G00210, OPUNC11G00230, OPUNC11G00290, OPUNC11G00340, OPUNC11G00350, OPUNC11G00360, OPUNC11G00390, OPUNC11G00420, OPUNC11G00430, OPUNC11G00440, OPUNC11G00450, OPUNC11G00490, OPUNC11G00610, OPUNC11G00680, OPUNC11G00750, OPUNC11G00760, OPUNC11G00820, OPUNC11G00830,
OPUNC11G00880, OPUNC11G00950, OPUNC11G00960, OPUNC11G01030, OPUNC11G01070, OPUNC11G01080, OPUNC11G01110, OPUNC11G01120, OPUNC11G01130, OPUNC11G01150, OPUNC11G01160, OPUNC11G01220, OPUNC11G01230, OPUNC11G01250, OPUNC11G01260, OPUNC11G01270, OPUNC11G01280, OPUNC11G01300, OPUNC11G01310, OPUNC11G01350, OPUNC11G01370, OPUNC11G01380, OPUNC11G01390, OPUNC11G01400, OPUNC11G01410,
OPUNC11G01460, OPUNC11G01470, OPUNC11G01530, OPUNC11G01610, OPUNC11G01670, OPUNC11G01700, OPUNC11G01710, OPUNC11G01720, OPUNC11G01750, OPUNC11G01770, OPUNC11G01780, OPUNC11G01830, OPUNC11G01850, OPUNC11G01900, OPUNC11G01950, OPUNC11G02000, OPUNC11G02040, OPUNC11G02050, OPUNC11G02090, OPUNC11G02110, OPUNC11G02120, OPUNC11G02200, OPUNC11G02210, OPUNC11G02280, OPUNC11G02300,
OPUNC11G02370, OPUNC11G02390, OPUNC11G02400, OPUNC11G02430, OPUNC11G02450, OPUNC11G02530, OPUNC11G02560, OPUNC11G02590, OPUNC11G02600, OPUNC11G02630, OPUNC11G02640, OPUNC11G02690, OPUNC11G02750, OPUNC11G02760, OPUNC11G02830, OPUNC11G02850, OPUNC11G02870, OPUNC11G02910, OPUNC11G02920, OPUNC11G02930, OPUNC11G02960, OPUNC11G02970, OPUNC11G03020, OPUNC11G03040, OPUNC11G03090,
OPUNC11G03100, OPUNC11G03140, OPUNC11G03170, OPUNC11G03180, OPUNC11G03190, OPUNC11G03260, OPUNC11G03270, OPUNC11G03280, OPUNC11G03310, OPUNC11G03360, OPUNC11G03400, OPUNC11G03430, OPUNC11G03440, OPUNC11G03480, OPUNC11G03500, OPUNC11G03530, OPUNC11G03540, OPUNC11G03590, OPUNC11G03620, OPUNC11G03640, OPUNC11G03840, OPUNC11G03850, OPUNC11G03860, OPUNC11G03940, OPUNC11G03960,
OPUNC11G03980, OPUNC11G03990, OPUNC11G04010, OPUNC11G04020, OPUNC11G04060, OPUNC11G04150, OPUNC11G04160, OPUNC11G04170, OPUNC11G04180, OPUNC11G04190, OPUNC11G04220, OPUNC11G04230, OPUNC11G04330, OPUNC11G04350, OPUNC11G04360, OPUNC11G04370, OPUNC11G04390, OPUNC11G04420, OPUNC11G04430, OPUNC11G04450, OPUNC11G04460, OPUNC11G04470, OPUNC11G04480, OPUNC11G04490, OPUNC11G04520,
OPUNC11G04530, OPUNC11G04540, OPUNC11G04550, OPUNC11G04560, OPUNC11G04580, OPUNC11G04620, OPUNC11G04630, OPUNC11G04640, OPUNC11G04650, OPUNC11G04660, OPUNC11G04670, OPUNC11G04720, OPUNC11G04730, OPUNC11G04740, OPUNC11G04770, OPUNC11G04810, OPUNC11G04820, OPUNC11G04830, OPUNC11G04850, OPUNC11G04860, OPUNC11G04880, OPUNC11G04890, OPUNC11G04900, OPUNC11G04950, OPUNC11G05080,
OPUNC11G05090, OPUNC11G05150, OPUNC11G05200, OPUNC11G05220, OPUNC11G05280, OPUNC11G05290, OPUNC11G05390, OPUNC11G05410, OPUNC11G05420, OPUNC11G05450, OPUNC11G05480, OPUNC11G05490, OPUNC11G05520, OPUNC11G05530, OPUNC11G05600, OPUNC11G05640, OPUNC11G05670, OPUNC11G05680, OPUNC11G05690, OPUNC11G05720, OPUNC11G05800, OPUNC11G05850, OPUNC11G05870, OPUNC11G05890, OPUNC11G05910,
OPUNC11G05930, OPUNC11G05940, OPUNC11G05960, OPUNC11G06040, OPUNC11G06070, OPUNC11G06100, OPUNC11G06130, OPUNC11G06140, OPUNC11G06160, OPUNC11G06190, OPUNC11G06310, OPUNC11G06320, OPUNC11G06350, OPUNC11G06360, OPUNC11G06370, OPUNC11G06620, OPUNC11G06630, OPUNC11G06640, OPUNC11G06650, OPUNC11G06660, OPUNC11G06670, OPUNC11G06750, OPUNC11G06780, OPUNC11G06800, OPUNC11G06840,
OPUNC11G06850, OPUNC11G06880, OPUNC11G06940, OPUNC11G06960, OPUNC11G07060, OPUNC11G07080, OPUNC11G07100, OPUNC11G07130, OPUNC11G07180, OPUNC11G07260, OPUNC11G07270, OPUNC11G07290, OPUNC11G07350, OPUNC11G07360, OPUNC11G07460, OPUNC11G07490, OPUNC11G07510, OPUNC11G07540, OPUNC11G07550, OPUNC11G07560, OPUNC11G07640, OPUNC11G07660, OPUNC11G07680, OPUNC11G07700, OPUNC11G07740,
OPUNC11G07750, OPUNC11G07760, OPUNC11G07840, OPUNC11G07850, OPUNC11G07870, OPUNC11G07890, OPUNC11G07920, OPUNC11G07950, OPUNC11G07970, OPUNC11G08020, OPUNC11G08050, OPUNC11G08060, OPUNC11G08070, OPUNC11G08080, OPUNC11G08090, OPUNC11G08100, OPUNC11G08120, OPUNC11G08130, OPUNC11G08150, OPUNC11G08160, OPUNC11G08190, OPUNC11G08250, OPUNC11G08280, OPUNC11G08290, OPUNC11G08360,
OPUNC11G08430, OPUNC11G08490, OPUNC11G08540, OPUNC11G08580, OPUNC11G08680, OPUNC11G08720, OPUNC11G08740, OPUNC11G08770, OPUNC11G08780, OPUNC11G08830, OPUNC11G08840, OPUNC11G08880, OPUNC11G08900, OPUNC11G08910, OPUNC11G08930, OPUNC11G08960, OPUNC11G08970, OPUNC11G08990, OPUNC11G09020, OPUNC11G09060, OPUNC11G09210, OPUNC11G09230, OPUNC11G09280, OPUNC11G09340, OPUNC11G09390,
OPUNC11G09400, OPUNC11G09450, OPUNC11G09540, OPUNC11G09580, OPUNC11G09590, OPUNC11G09630, OPUNC11G09750, OPUNC11G09800, OPUNC11G09870, OPUNC11G09890, OPUNC11G09900, OPUNC11G09910, OPUNC11G09980, OPUNC11G10010, OPUNC11G10020, OPUNC11G10030, OPUNC11G10040, OPUNC11G10120, OPUNC11G10270, OPUNC11G10280, OPUNC11G10290, OPUNC11G10310, OPUNC11G10320, OPUNC11G10390, OPUNC11G10410,
OPUNC11G10420, OPUNC11G10430, OPUNC11G10480, OPUNC11G10550, OPUNC11G10570, OPUNC11G10610, OPUNC11G10750, OPUNC11G10800, OPUNC11G10820, OPUNC11G10840, OPUNC11G10850, OPUNC11G10870, OPUNC11G10880, OPUNC11G10890, OPUNC11G10920, OPUNC11G10930, OPUNC11G10960, OPUNC11G10980, OPUNC11G10990, OPUNC11G11080, OPUNC11G11180, OPUNC11G11210, OPUNC11G11230, OPUNC11G11290, OPUNC11G11320,
OPUNC11G11360, OPUNC11G11370, OPUNC11G11380, OPUNC11G11400, OPUNC11G11410, OPUNC11G11470, OPUNC11G11480, OPUNC11G11520, OPUNC11G11530, OPUNC11G11550, OPUNC11G11560, OPUNC11G11580, OPUNC11G11590, OPUNC11G11600, OPUNC11G11640, OPUNC11G11650, OPUNC11G11670, OPUNC11G11700, OPUNC11G11720, OPUNC11G11760, OPUNC11G11900, OPUNC11G11960, OPUNC11G12000, OPUNC11G12050, OPUNC11G12110,
OPUNC11G12160, OPUNC11G12180, OPUNC11G12210, OPUNC11G12240, OPUNC11G12260, OPUNC11G12270, OPUNC11G12290, OPUNC11G12360, OPUNC11G12380, OPUNC11G12400, OPUNC11G12410, OPUNC11G12420, OPUNC11G12440, OPUNC11G12490, OPUNC11G12530, OPUNC11G12560, OPUNC11G12580, OPUNC11G12600, OPUNC11G12650, OPUNC11G12720, OPUNC11G12730, OPUNC11G12740, OPUNC11G12780, OPUNC11G12790, OPUNC11G12800,
OPUNC11G12840, OPUNC11G12890, OPUNC11G12900, OPUNC11G12960, OPUNC11G12980, OPUNC11G12990, OPUNC11G13000, OPUNC11G13010, OPUNC11G13020, OPUNC11G13030, OPUNC11G13060, OPUNC11G13080, OPUNC11G13110, OPUNC11G13130, OPUNC11G13140, OPUNC11G13150, OPUNC11G13160, OPUNC11G13170, OPUNC11G13180, OPUNC11G13220, OPUNC11G13230, OPUNC11G13270, OPUNC11G13320, OPUNC11G13330, OPUNC11G13350,
OPUNC11G13360, OPUNC11G13370, OPUNC11G13380, OPUNC11G13400, OPUNC11G13410, OPUNC11G13420, OPUNC11G13430, OPUNC11G13500, OPUNC11G13510, OPUNC11G13520, OPUNC11G13530, OPUNC11G13550, OPUNC11G13570, OPUNC11G13580, OPUNC11G13590, OPUNC11G13620, OPUNC11G13630, OPUNC11G13640, OPUNC11G13660, OPUNC11G13670, OPUNC11G13700, OPUNC11G13720, OPUNC11G13730, OPUNC11G13740, OPUNC11G13760,
OPUNC11G13770, OPUNC11G13790, OPUNC11G13840, OPUNC11G13860, OPUNC11G13870, OPUNC11G13940, OPUNC11G13970, OPUNC11G13980, OPUNC11G14000, OPUNC11G14040, OPUNC11G14100, OPUNC11G14160, OPUNC11G14270, OPUNC11G14280, OPUNC11G14390, OPUNC11G14400, OPUNC11G14410, OPUNC11G14500, OPUNC11G14510, OPUNC11G14520, OPUNC11G14530, OPUNC11G14540, OPUNC11G14560, OPUNC11G14580, OPUNC11G14610,
OPUNC11G14620, OPUNC11G14630, OPUNC11G14650, OPUNC11G14660, OPUNC11G14670, OPUNC11G14720, OPUNC11G14830, OPUNC11G14840, OPUNC11G14860, OPUNC11G14890, OPUNC11G14920, OPUNC11G14940, OPUNC11G14970, OPUNC11G15000, OPUNC11G15040, OPUNC11G15050, OPUNC11G15150, OPUNC11G15220, OPUNC11G15250, OPUNC11G15260, OPUNC11G15270, OPUNC11G15280, OPUNC11G15300, OPUNC11G15310, OPUNC11G15320,
OPUNC11G15330, OPUNC11G15390, OPUNC11G15430, OPUNC11G15440, OPUNC11G15450, OPUNC11G15460, OPUNC11G15520, OPUNC11G15560, OPUNC11G15610, OPUNC11G15630, OPUNC11G15640, OPUNC11G15650, OPUNC11G15680, OPUNC11G15770, OPUNC11G15780, OPUNC11G15890, OPUNC11G15930, OPUNC11G15990, OPUNC11G16000, OPUNC11G16020, OPUNC11G16030, OPUNC11G16060, OPUNC11G16070, OPUNC11G16150, OPUNC11G16200,
OPUNC11G16210, OPUNC11G16240, OPUNC11G16260, OPUNC11G16270, OPUNC11G16290, OPUNC11G16310, OPUNC11G16340, OPUNC11G16400, OPUNC11G16440, OPUNC11G16480, OPUNC11G16580, OPUNC11G16660, OPUNC11G16670, OPUNC11G16690, OPUNC11G16710, OPUNC11G16720, OPUNC11G16730, OPUNC11G16770, OPUNC11G16780, OPUNC11G16810, OPUNC11G16900, OPUNC11G17010, OPUNC11G17030, OPUNC11G17040, OPUNC11G17100,
OPUNC11G17130, OPUNC11G17160, OPUNC11G17190, OPUNC11G17230, OPUNC11G17240, OPUNC11G17290, OPUNC11G17370, OPUNC11G17380, OPUNC11G17410, OPUNC11G17420, OPUNC11G17450, OPUNC11G17520, OPUNC11G17540, OPUNC11G17570, OPUNC11G17580, OPUNC11G17610, OPUNC11G17620, OPUNC11G17630, OPUNC11G17660, OPUNC11G17690, OPUNC11G17790, OPUNC11G17800, OPUNC11G17880, OPUNC11G17890, OPUNC11G17940,
OPUNC11G18000, OPUNC11G18230, OPUNC11G18240, OPUNC11G18290, OPUNC11G18310, OPUNC11G18330, OPUNC11G18340, OPUNC11G18360, OPUNC11G18420, OPUNC11G18440, OPUNC11G18470, OPUNC11G18500, OPUNC11G18530, OPUNC11G18540, OPUNC11G18610, OPUNC11G18630, OPUNC11G18680, OPUNC11G18690, OPUNC11G18700, OPUNC11G18730, OPUNC11G18770, OPUNC11G18800, OPUNC11G18850, OPUNC11G18910, OPUNC11G18960,
OPUNC11G19000, OPUNC11G19020, OPUNC11G19030, OPUNC11G19150, OPUNC11G19160, OPUNC11G19190, OPUNC11G19260, OPUNC11G19280, OPUNC11G19290, OPUNC11G19310, OPUNC11G19330, OPUNC11G19360, OPUNC11G19400, OPUNC11G19410, OPUNC11G19420, OPUNC11G19440, OPUNC11G19460, OPUNC11G19510, OPUNC11G19550, OPUNC11G19570, OPUNC11G19590, OPUNC11G19690, OPUNC11G19760, OPUNC11G19770, OPUNC11G19780,
OPUNC11G19810, OPUNC11G19850, OPUNC11G19990, OPUNC11G20040, OPUNC11G20060, OPUNC11G20080, OPUNC11G20090, OPUNC11G20130, OPUNC11G20150, OPUNC11G20170, OPUNC12G00100, OPUNC12G00110, OPUNC12G00140, OPUNC12G00160, OPUNC12G00210, OPUNC12G00220, OPUNC12G00230, OPUNC12G00250, OPUNC12G00260, OPUNC12G00270, OPUNC12G00300, OPUNC12G00310, OPUNC12G00320, OPUNC12G00340, OPUNC12G00350,
OPUNC12G00370, OPUNC12G00380, OPUNC12G00420, OPUNC12G00470, OPUNC12G00520, OPUNC12G00530, OPUNC12G00560, OPUNC12G00580, OPUNC12G00620, OPUNC12G00630, OPUNC12G00650, OPUNC12G00670, OPUNC12G00770, OPUNC12G00780, OPUNC12G00810, OPUNC12G00820, OPUNC12G00830, OPUNC12G00850, OPUNC12G01080, OPUNC12G01090, OPUNC12G01130, OPUNC12G01140, OPUNC12G01160, OPUNC12G01250, OPUNC12G01270,
OPUNC12G01280, OPUNC12G01310, OPUNC12G01330, OPUNC12G01390, OPUNC12G01410, OPUNC12G01460, OPUNC12G01470, OPUNC12G01480, OPUNC12G01490, OPUNC12G01510, OPUNC12G01550, OPUNC12G01610, OPUNC12G01670, OPUNC12G01820, OPUNC12G01830, OPUNC12G01850, OPUNC12G01890, OPUNC12G01900, OPUNC12G01920, OPUNC12G01950, OPUNC12G02040, OPUNC12G02050, OPUNC12G02070, OPUNC12G02120, OPUNC12G02130,
OPUNC12G02150, OPUNC12G02160, OPUNC12G02170, OPUNC12G02190, OPUNC12G02220, OPUNC12G02240, OPUNC12G02260, OPUNC12G02270, OPUNC12G02340, OPUNC12G02370, OPUNC12G02430, OPUNC12G02460, OPUNC12G02490, OPUNC12G02510, OPUNC12G02520, OPUNC12G02530, OPUNC12G02540, OPUNC12G02580, OPUNC12G02670, OPUNC12G02700, OPUNC12G02770, OPUNC12G02780, OPUNC12G02790, OPUNC12G02800, OPUNC12G02830,
OPUNC12G02850, OPUNC12G02860, OPUNC12G02900, OPUNC12G02990, OPUNC12G03000, OPUNC12G03060, OPUNC12G03080, OPUNC12G03090, OPUNC12G03100, OPUNC12G03110, OPUNC12G03140, OPUNC12G03160, OPUNC12G03180, OPUNC12G03200, OPUNC12G03210, OPUNC12G03220, OPUNC12G03240, OPUNC12G03250, OPUNC12G03280, OPUNC12G03310, OPUNC12G03370, OPUNC12G03390, OPUNC12G03440, OPUNC12G03450, OPUNC12G03490,
OPUNC12G03540, OPUNC12G03550, OPUNC12G03590, OPUNC12G03610, OPUNC12G03620, OPUNC12G03630, OPUNC12G03640, OPUNC12G03660, OPUNC12G03680, OPUNC12G03700, OPUNC12G03760, OPUNC12G03790, OPUNC12G03820, OPUNC12G03830, OPUNC12G03840, OPUNC12G03880, OPUNC12G03970, OPUNC12G03980, OPUNC12G03990, OPUNC12G04010, OPUNC12G04060, OPUNC12G04070, OPUNC12G04090, OPUNC12G04100, OPUNC12G04140,
OPUNC12G04160, OPUNC12G04170, OPUNC12G04180, OPUNC12G04190, OPUNC12G04210, OPUNC12G04240, OPUNC12G04260, OPUNC12G04290, OPUNC12G04310, OPUNC12G04320, OPUNC12G04360, OPUNC12G04380, OPUNC12G04400, OPUNC12G04450, OPUNC12G04460, OPUNC12G04470, OPUNC12G04490, OPUNC12G04500, OPUNC12G04530, OPUNC12G04550, OPUNC12G04580, OPUNC12G04600, OPUNC12G04610, OPUNC12G04640, OPUNC12G04650,
OPUNC12G04670, OPUNC12G04690, OPUNC12G04700, OPUNC12G04750, OPUNC12G04810, OPUNC12G04830, OPUNC12G04860, OPUNC12G04890, OPUNC12G04950, OPUNC12G04970, OPUNC12G04990, OPUNC12G05070, OPUNC12G05080, OPUNC12G05090, OPUNC12G05110, OPUNC12G05170, OPUNC12G05190, OPUNC12G05200, OPUNC12G05210, OPUNC12G05260, OPUNC12G05300, OPUNC12G05330, OPUNC12G05350, OPUNC12G05380, OPUNC12G05400,
OPUNC12G05420, OPUNC12G05430, OPUNC12G05470, OPUNC12G05490, OPUNC12G05510, OPUNC12G05530, OPUNC12G05610, OPUNC12G05640, OPUNC12G05720, OPUNC12G05760, OPUNC12G05820, OPUNC12G05920, OPUNC12G05930, OPUNC12G05950, OPUNC12G05970, OPUNC12G06090, OPUNC12G06100, OPUNC12G06110, OPUNC12G06120, OPUNC12G06130, OPUNC12G06190, OPUNC12G06200, OPUNC12G06220, OPUNC12G06290, OPUNC12G06320,
OPUNC12G06330, OPUNC12G06380, OPUNC12G06390, OPUNC12G06510, OPUNC12G06580, OPUNC12G06590, OPUNC12G06630, OPUNC12G06670, OPUNC12G06680, OPUNC12G06700, OPUNC12G06710, OPUNC12G06720, OPUNC12G06730, OPUNC12G06740, OPUNC12G06780, OPUNC12G06810, OPUNC12G06820, OPUNC12G06830, OPUNC12G06960, OPUNC12G06970, OPUNC12G06990, OPUNC12G07000, OPUNC12G07010, OPUNC12G07020, OPUNC12G07040,
OPUNC12G07090, OPUNC12G07100, OPUNC12G07180, OPUNC12G07190, OPUNC12G07210, OPUNC12G07220, OPUNC12G07340, OPUNC12G07380, OPUNC12G07420, OPUNC12G07480, OPUNC12G07500, OPUNC12G07520, OPUNC12G07550, OPUNC12G07560, OPUNC12G07670, OPUNC12G07680, OPUNC12G07690, OPUNC12G07710, OPUNC12G07780, OPUNC12G07790, OPUNC12G07800, OPUNC12G07810, OPUNC12G07830, OPUNC12G07880, OPUNC12G07900,
OPUNC12G07950, OPUNC12G07960, OPUNC12G07970, OPUNC12G08020, OPUNC12G08050, OPUNC12G08060, OPUNC12G08070, OPUNC12G08120, OPUNC12G08150, OPUNC12G08270, OPUNC12G08290, OPUNC12G08300, OPUNC12G08400, OPUNC12G08420, OPUNC12G08430, OPUNC12G08440, OPUNC12G08450, OPUNC12G08470, OPUNC12G08530, OPUNC12G08580, OPUNC12G08590, OPUNC12G08610, OPUNC12G08630, OPUNC12G08640, OPUNC12G08660,
OPUNC12G08680, OPUNC12G08690, OPUNC12G08730, OPUNC12G08740, OPUNC12G08800, OPUNC12G08870, OPUNC12G08880, OPUNC12G08940, OPUNC12G08950, OPUNC12G08990, OPUNC12G09000, OPUNC12G09020, OPUNC12G09070, OPUNC12G09100, OPUNC12G09120, OPUNC12G09130, OPUNC12G09170, OPUNC12G09260, OPUNC12G09290, OPUNC12G09310, OPUNC12G09320, OPUNC12G09330, OPUNC12G09460, OPUNC12G09480, OPUNC12G09560,
OPUNC12G09620, OPUNC12G09630, OPUNC12G09730, OPUNC12G09740, OPUNC12G09890, OPUNC12G09900, OPUNC12G09920, OPUNC12G09930, OPUNC12G09950, OPUNC12G09970, OPUNC12G10040, OPUNC12G10070, OPUNC12G10100, OPUNC12G10200, OPUNC12G10240, OPUNC12G10250, OPUNC12G10280, OPUNC12G10290, OPUNC12G10300, OPUNC12G10330, OPUNC12G10360, OPUNC12G10420, OPUNC12G10440, OPUNC12G10480, OPUNC12G10490,
OPUNC12G10500, OPUNC12G10600, OPUNC12G10620, OPUNC12G10630, OPUNC12G10730, OPUNC12G10760, OPUNC12G10770, OPUNC12G10820, OPUNC12G10890, OPUNC12G10900, OPUNC12G10920, OPUNC12G11000, OPUNC12G11040, OPUNC12G11060, OPUNC12G11090, OPUNC12G11100, OPUNC12G11130, OPUNC12G11140, OPUNC12G11150, OPUNC12G11240, OPUNC12G11250, OPUNC12G11270, OPUNC12G11430, OPUNC12G11460, OPUNC12G11470,
OPUNC12G11480, OPUNC12G11530, OPUNC12G11550, OPUNC12G11570, OPUNC12G11590, OPUNC12G11600, OPUNC12G11610, OPUNC12G11680, OPUNC12G11690, OPUNC12G11710, OPUNC12G11720, OPUNC12G11730, OPUNC12G11760, OPUNC12G11770, OPUNC12G11790, OPUNC12G11800, OPUNC12G11810, OPUNC12G11820, OPUNC12G11830, OPUNC12G11840, OPUNC12G11850, OPUNC12G11860, OPUNC12G11870, OPUNC12G11880, OPUNC12G11910,
OPUNC12G11930, OPUNC12G11940, OPUNC12G11970, OPUNC12G11990, OPUNC12G12000, OPUNC12G12010, OPUNC12G12070, OPUNC12G12090, OPUNC12G12120, OPUNC12G12140, OPUNC12G12180, OPUNC12G12190, OPUNC12G12210, OPUNC12G12220, OPUNC12G12320, OPUNC12G12340, OPUNC12G12360, OPUNC12G12370, OPUNC12G12380, OPUNC12G12390, OPUNC12G12400, OPUNC12G12700, OPUNC12G12730, OPUNC12G12800, OPUNC12G12810,
OPUNC12G12820, OPUNC12G12850, OPUNC12G12870, OPUNC12G12930, OPUNC12G12940, OPUNC12G12990, OPUNC12G13000, OPUNC12G13030, OPUNC12G13080, OPUNC12G13090, OPUNC12G13120, OPUNC12G13140, OPUNC12G13150, OPUNC12G13160, OPUNC12G13170, OPUNC12G13180, OPUNC12G13210, OPUNC12G13220, OPUNC12G13240, OPUNC12G13250, OPUNC12G13300, OPUNC12G13320, OPUNC12G13330, OPUNC12G13350, OPUNC12G13370,
OPUNC12G13380, OPUNC12G13420, OPUNC12G13430, OPUNC12G13450, OPUNC12G13500, OPUNC12G13520, OPUNC12G13530, OPUNC12G13550, OPUNC12G13570, OPUNC12G13590, OPUNC12G13610, OPUNC12G13630, OPUNC12G13740, OPUNC12G13750, OPUNC12G13760, OPUNC12G13830, OPUNC12G13860, OPUNC12G13880, OPUNC12G13890, OPUNC12G13930, OPUNC12G13980, OPUNC12G13990, OPUNC12G14000, OPUNC12G14020, OPUNC12G14030,
OPUNC12G14090, OPUNC12G14120, OPUNC12G14150, OPUNC12G14170, OPUNC12G14190, OPUNC12G14210, OPUNC12G14260, OPUNC12G14310, OPUNC12G14320, OPUNC12G14340, OPUNC12G14350, OPUNC12G14410, OPUNC12G14420, OPUNC12G14440, OPUNC12G14450, OPUNC12G14510, OPUNC12G14520, OPUNC12G14550, OPUNC12G14560, OPUNC12G14570, OPUNC12G14590, OPUNC12G14610, OPUNC12G14640, OPUNC12G14660, OPUNC12G14670,
OPUNC12G14680, OPUNC12G14690, OPUNC12G14700, OPUNC12G14710, OPUNC12G14720, OPUNC12G14760, OPUNC12G14770, OPUNC12G14780, OPUNC12G14800, OPUNC12G14820, OPUNC12G14870, OPUNC12G14900, OPUNC12G14910, OPUNC12G14930, OPUNC12G14950, OPUNC12G14960, OPUNC12G15050, OPUNC12G15090, OPUNC12G15100, OPUNC12G15110, OPUNC12G15120, OPUNC12G15140, OPUNC12G15150, OPUNC12G15180, OPUNC12G15190,
OPUNC12G15210, OPUNC12G15230, OPUNC12G15240, OPUNC12G15330, OPUNC12G15340, OPUNC12G15380, OPUNC12G15430, OPUNC12G15470, OPUNC12G15480, OPUNC12G15490, OPUNC12G15560, OPUNC12G15570, OPUNC12G15580, OPUNC12G15600, OPUNC12G15640, OPUNC12G15660, OPUNC12G15670, OPUNC12G15680, OPUNC12G15700, OPUNC12G15710, OPUNC12G15730, OPUNC12G15740, OPUNC12G15780, OPUNC12G15800, OPUNC12G15820,
OPUNC12G15850, OPUNC12G15870, OPUNC12G15880, OPUNC12G15910, OPUNC12G15920, OPUNC12G15940, OPUNC12G16010, OPUNC12G16030, OPUNC12G16070, OPUNC12G16080, OPUNC12G16090, OPUNC12G16100, OPUNC12G16110, OPUNC12G16120, OPUNC12G16130, OPUNC12G16170, OPUNC12G16180, OPUNC12G16190, OPUNC12G16200, OPUNC12G16210, OPUNC12G16230, OPUNC12G16280, OPUNC12G16290, OPUNC12G16300, OPUNC12G16310,
OPUNC12G16320, OPUNC12G16330, OPUNC12G16340, OPUNC12G16370, OPUNC12G16380, OPUNC12G16420, OPUNC12G16430, OPUNC12G16450, OPUNC12G16490, OPUNC12G16510, OPUNC12G16520, OPUNC12G16530, OPUNC12G16550, OPUNC12G16570, OPUNC12G16580, OPUNC12G16620, OPUNC12G16630, OPUNC12G16640, OPUNC12G16670, OPUNC12G16680, OPUNC12G16730, OPUNC12G16750, OPUNC12G16760, OPUNC12G16820, OPUNC12G16830,
OPUNC12G16840, OPUNC12G16860, OPUNC12G16890, OPUNC12G16900, OPUNC12G16940, OPUNC12G16970, OPUNC12G17010, OPUNC12G17020, OPUNC12G17030, OPUNC12G17040, OPUNC12G17060, OPUNC12G17070, OPUNC12G17090, OPUNC12G17100, OPUNC12G17130, OPUNC12G17140, OPUNC12G17170, OPUNC12G17180, OPUNC12G17190, OPUNC12G17210, OPUNC12G17220, OPUNC12G17230, OPUNC12G17300, OPUNC12G17310, OPUNC12G17320,
OPUNC12G17350, OPUNC12G17360, OPUNC12G17370, OPUNC12G17400, OPUNC12G17440, OPUNC12G17460, OPUNC12G17470, OPUNC12G17480, OPUNC12G17510, OPUNC12G17520, OPUNC12G17530, OPUNC12G17540, OPUNC12G17550, OPUNC12G17580, OPUNC12G17620, OPUNC12G17630, OPUNC12G17640, OPUNC12G17670, OPUNC12G17680, OPUNC12G17700, OPUNC12G17740, OPUNC12G17750, OPUNC12G17810, OPUNC12G17840, OPUNC12G17860,
OPUNC12G17910, OPUNC12G17920, OPUNC12G17930, OPUNC12G17950, OPUNC12G17980, OPUNC12G18000, OPUNC12G18010, OPUNC12G18020, OPUNC12G18060, OPUNC12G18170, OPUNC12G18190, OPUNC12G18200, OPUNC12G18220, OPUNC12G18320, OPUNC12G18330, OPUNC12G18340, OPUNC12G18360, OPUNC12G18370, OPUNC12G18380, OPUNC12G18460, OPUNC12G18470, OPUNC12G18520, OPUNC12G18620, OPUNC12G18640, OP_Ba0021N11.22,
OP_Ba0021N11.8, OP_Ba0089L24.30, OP_Ba0089L24.47, OP_Ba0089L24.63, OP_Ba0089L24.9, orp1, P26-2, PFK, PFP-ALPHA, PU11, PURA, RBCS
